Organism: Phaseolus vulgaris
Source: PlantRegMap
Method: promoter scan with the factor's binding motif, no further support

Genes with the motif in their promoter (514):
Phvul.003G053400, Phvul.006G166300, Phvul.004G151300, Phvul.001G129200, Phvul.009G208200, Phvul.011G054200, Phvul.007G031900, Phvul.007G040200, Phvul.001G085300, Phvul.001G177500, Phvul.004G162000, Phvul.003G045200, Phvul.005G148000, Phvul.009G134400, Phvul.007G056300, Phvul.011G096800, Phvul.009G168000, Phvul.003G067800, Phvul.007G192900, Phvul.002G224000, Phvul.005G063900, Phvul.002G102900, Phvul.008G182400, Phvul.002G330600, Phvul.009G132900,
Phvul.010G045300, Phvul.011G156800, Phvul.009G180300, Phvul.005G034000, Phvul.003G059100, Phvul.001G180900, Phvul.009G141100, Phvul.007G115300, Phvul.007G055200, Phvul.003G126600, Phvul.005G180600, Phvul.006G024500, Phvul.001G049600, Phvul.009G174700, Phvul.007G048000, Phvul.008G139600, Phvul.007G265300, Phvul.010G086800, Phvul.009G236900, Phvul.009G248800, Phvul.009G214500, Phvul.009G244600, Phvul.003G086000, Phvul.001G019000, Phvul.002G194800,
Phvul.005G154800, Phvul.005G113900, Phvul.006G215800, Phvul.006G096100, Phvul.001G175300, Phvul.010G082800, Phvul.001G179600, Phvul.010G044100, Phvul.004G103100, Phvul.006G062300, Phvul.008G186600, Phvul.002G170100, Phvul.001G061900, Phvul.009G083600, Phvul.002G018300, Phvul.004G043100, Phvul.002G185800, Phvul.003G015600, Phvul.009G164700, Phvul.009G180400, Phvul.007G003000, Phvul.008G219100, Phvul.003G246300, Phvul.002G328100, Phvul.001G079600,
Phvul.008G000900, Phvul.007G055100, Phvul.008G261400, Phvul.009G114400, Phvul.006G067700, Phvul.006G077400, Phvul.005G080500, Phvul.006G142100, Phvul.007G267800, Phvul.003G046200, Phvul.004G079400, Phvul.003G115000, Phvul.007G266500, Phvul.007G101200, Phvul.004G050100, Phvul.006G077100, Phvul.002G311300, Phvul.001G161900, Phvul.001G128900, Phvul.009G255800, Phvul.005G064700, Phvul.001G210500, Phvul.010G108400, Phvul.003G255200, Phvul.004G043400,
Phvul.002G033500, Phvul.003G275200, Phvul.001G103400, Phvul.005G123600, Phvul.009G172900, Phvul.005G055700, Phvul.005G118700, Phvul.003G119200, Phvul.009G143400, Phvul.006G165000, Phvul.007G095600, Phvul.009G143500, Phvul.008G017800, Phvul.003G263000, Phvul.005G153000, Phvul.003G160200, Phvul.006G136600, Phvul.004G006300, Phvul.003G164800, Phvul.002G051300, Phvul.004G017700, Phvul.003G241800, Phvul.001G155700, Phvul.007G152200, Phvul.008G136500,
Phvul.009G029600, Phvul.004G043500, Phvul.005G094100, Phvul.001G139200, Phvul.006G127100, Phvul.005G129400, Phvul.007G249000, Phvul.004G034600, Phvul.007G278200, Phvul.006G136800, Phvul.007G071500, Phvul.006G042200, Phvul.002G021700, Phvul.008G278700, Phvul.001G056900, Phvul.011G190700, Phvul.002G043700, Phvul.003G251100, Phvul.003G228000, Phvul.008G266900, Phvul.002G195900, Phvul.002G244000, Phvul.003G090000, Phvul.005G174300, Phvul.007G190600,
Phvul.002G226400, Phvul.002G188600, Phvul.002G018500, Phvul.008G254600, Phvul.007G259500, Phvul.001G001500, Phvul.004G051900, Phvul.010G109600, Phvul.001G078500, Phvul.008G106900, Phvul.010G108500, Phvul.004G149600, Phvul.009G261100, Phvul.011G173000, Phvul.009G135700, Phvul.009G181700, Phvul.001G221100, Phvul.006G097500, Phvul.009G199800, Phvul.009G049800, Phvul.011G203500, Phvul.011G072800, Phvul.010G090700, Phvul.009G099000, Phvul.008G082200,
Phvul.001G031200, Phvul.002G150500, Phvul.009G085200, Phvul.011G094700, Phvul.003G003800, Phvul.007G233200, Phvul.005G125500, Phvul.011G054900, Phvul.007G224700, Phvul.007G136300, Phvul.011G161400, Phvul.002G228900, Phvul.008G187200, Phvul.003G064400, Phvul.010G071300, Phvul.001G088600, Phvul.003G135200, Phvul.002G127700, Phvul.005G057300, Phvul.008G098900, Phvul.007G047800, Phvul.007G071400, Phvul.005G102200, Phvul.006G164000, Phvul.009G199900,
Phvul.007G133300, Phvul.005G032800, Phvul.007G129300, Phvul.007G141400, Phvul.001G118200, Phvul.002G309300, Phvul.004G022700, Phvul.006G064500, Phvul.004G007000, Phvul.003G238600, Phvul.008G123300, Phvul.009G179300, Phvul.011G204700, Phvul.008G170100, Phvul.004G034700, Phvul.008G117700, Phvul.002G231100, Phvul.002G108400, Phvul.011G093600, Phvul.011G045600, Phvul.003G024200, Phvul.001G052300, Phvul.001G172000, Phvul.011G197100, Phvul.006G100000,
Phvul.007G277900, Phvul.006G173600, Phvul.008G182800, Phvul.008G155200, Phvul.005G164800, Phvul.009G115800, Phvul.005G071300, Phvul.007G271400, Phvul.007G256000, Phvul.006G150000, Phvul.003G140300, Phvul.002G121200, Phvul.002G219900, Phvul.010G055100, Phvul.007G224200, Phvul.005G169700, Phvul.001G168100, Phvul.007G266800, Phvul.006G089600, Phvul.005G152500, Phvul.001G056400, Phvul.007G112100, Phvul.009G188000, Phvul.003G238400, Phvul.004G067300,
Phvul.003G156700, Phvul.010G136800, Phvul.010G133100, Phvul.011G050600, Phvul.001G008200, Phvul.003G099500, Phvul.009G148200, Phvul.007G168800, Phvul.010G074000, Phvul.009G104500, Phvul.001G162700, Phvul.010G006100, Phvul.008G238100, Phvul.004G173500, Phvul.010G148500, Phvul.001G096000, Phvul.007G130300, Phvul.003G094300, Phvul.009G126100, Phvul.011G015700, Phvul.005G071800, Phvul.002G097500, Phvul.005G000400, Phvul.010G107200, Phvul.007G148700,
Phvul.004G030200, Phvul.005G063000, Phvul.002G303700, Phvul.003G046300, Phvul.001G171200, Phvul.004G002100, Phvul.010G152500, Phvul.005G168800, Phvul.004G148500, Phvul.007G030500, Phvul.001G115100, Phvul.006G103600, Phvul.006G128600, Phvul.010G147800, Phvul.005G179000, Phvul.008G072000, Phvul.011G113300, Phvul.010G112700, Phvul.007G170600, Phvul.009G116900, Phvul.005G133300, Phvul.003G184900, Phvul.011G194100, Phvul.010G016900, Phvul.007G094300,
Phvul.009G053700, Phvul.007G266300, Phvul.001G112700, Phvul.006G112000, Phvul.006G198500, Phvul.009G163100, Phvul.011G066500, Phvul.006G056700, Phvul.007G176800, Phvul.003G052500, Phvul.005G165900, Phvul.009G075400, Phvul.009G081800, Phvul.010G114800, Phvul.004G004200, Phvul.002G176800, Phvul.010G133500, Phvul.002G017600, Phvul.002G214400, Phvul.002G262600, Phvul.009G108500, Phvul.003G264500, Phvul.005G154500, Phvul.009G077300, Phvul.009G248700,
Phvul.008G127000, Phvul.007G051000, Phvul.003G132000, Phvul.001G134800, Phvul.006G122200, Phvul.005G149700, Phvul.009G044300, Phvul.003G285500, Phvul.002G117200, Phvul.002G229800, Phvul.009G160900, Phvul.005G089300, Phvul.006G096900, Phvul.003G063900, Phvul.002G239900, Phvul.009G101500, Phvul.006G110700, Phvul.001G261400, Phvul.010G142800, Phvul.005G133800, Phvul.005G079500, Phvul.006G088600, Phvul.008G169700, Phvul.008G115600, Phvul.007G045900,
Phvul.009G248200, Phvul.007G240200, Phvul.009G057400, Phvul.009G185900, Phvul.011G036500, Phvul.002G059900, Phvul.001G044200, Phvul.005G094600, Phvul.001G038000, Phvul.002G049400, Phvul.003G248000, Phvul.008G104400, Phvul.008G287300, Phvul.008G159400, Phvul.003G226800, Phvul.005G163400, Phvul.005G150800, Phvul.003G045900, Phvul.005G168000, Phvul.008G094400, Phvul.008G184900, Phvul.002G225400, Phvul.002G221900, Phvul.009G246800, Phvul.001G003600,
Phvul.009G223500, Phvul.005G029800, Phvul.004G079100, Phvul.007G078300, Phvul.003G241900, Phvul.009G011200, Phvul.007G041900, Phvul.010G156500, Phvul.006G110600, Phvul.004G091700, Phvul.009G107700, Phvul.011G192700, Phvul.011G023800, Phvul.003G234100, Phvul.005G003100, Phvul.004G043000, Phvul.003G284000, Phvul.011G038300, Phvul.009G161200, Phvul.007G022800, Phvul.002G192200, Phvul.006G202600, Phvul.003G005200, Phvul.007G202100, Phvul.006G104600,
Phvul.010G046400, Phvul.003G084600, Phvul.009G190300, Phvul.006G132800, Phvul.002G016500, Phvul.001G210800, Phvul.008G181000, Phvul.002G192300, Phvul.005G074000, Phvul.007G259300, Phvul.006G037600, Phvul.001G184800, Phvul.007G240700, Phvul.007G230600, Phvul.006G197600, Phvul.001G086800, Phvul.009G038200, Phvul.006G157900, Phvul.001G140000, Phvul.009G135400, Phvul.003G079800, Phvul.008G108600, Phvul.001G157900, Phvul.002G118500, Phvul.001G257600,
Phvul.008G181700, Phvul.001G252300, Phvul.002G196000, Phvul.009G120500, Phvul.002G009400, Phvul.006G013100, Phvul.001G268400, Phvul.003G256100, Phvul.001G137900, Phvul.002G121600, Phvul.005G183500, Phvul.001G193600, Phvul.011G065200, Phvul.008G116100, Phvul.008G234000, Phvul.006G193100, Phvul.011G023300, Phvul.007G217700, Phvul.002G082300, Phvul.003G244300, Phvul.002G169800, Phvul.009G086700, Phvul.001G184900, Phvul.008G020300, Phvul.001G019600,
Phvul.002G178700, Phvul.009G105000, Phvul.004G074400, Phvul.009G088000, Phvul.005G171600, Phvul.006G041700, Phvul.007G014100, Phvul.011G111200, Phvul.008G262100, Phvul.008G192100, Phvul.002G285800, Phvul.003G120200, Phvul.003G082700, Phvul.001G190700, Phvul.011G074300, Phvul.008G173900, Phvul.009G200800, Phvul.001G017300, Phvul.008G073600, Phvul.002G249400, Phvul.004G162400, Phvul.004G050600, Phvul.005G078800, Phvul.006G113300, Phvul.008G249100,
Phvul.008G179400, Phvul.006G087800, Phvul.011G209600, Phvul.002G240200, Phvul.005G022200, Phvul.008G045700, Phvul.009G163900, Phvul.003G182900, Phvul.008G121100, Phvul.002G223600, Phvul.006G200400, Phvul.004G166500, Phvul.010G160100, Phvul.007G232600, Phvul.003G136500, Phvul.008G007400, Phvul.008G021000, Phvul.008G047700, Phvul.002G176100, Phvul.006G073600, Phvul.005G140200, Phvul.001G015500, Phvul.003G045800, Phvul.002G112700, Phvul.002G194100,
Phvul.004G091200, Phvul.002G293700, Phvul.009G232600, Phvul.010G059100, Phvul.011G117700, Phvul.010G003100, Phvul.009G027900, Phvul.001G045000, Phvul.002G146100, Phvul.010G142900, Phvul.002G303000, Phvul.005G118800, Phvul.011G184500, Phvul.006G038000

Regulon: Phvul.002G147600 targets
